Organism: Brassica rapa
Source: MapMan bin assignment (PLAZA 5.0)

ATR-ATRIP sensor complex (2):
BraA04t17214Z, BraA06t27522Z

9-1-1 sensor complex (4):
BraA05t20791Z, BraA03t14161Z, BraA05t23035Z, BraA05t19070Z

9-1-1 complex recruiting factor (1):
BraA09t36658Z

Factor (1):
BraA07t31807Z

MapMan bin: DNA damage response > DNA damage sensing and signalling > DNA damage checkpoint activation
Identifier: 14.1.3
Parent bin: DNA damage response > DNA damage sensing and signalling
Child terms with annotated genes: DNA damage response > DNA damage sensing and signalling > DNA damage checkpoint activation > ATR-ATRIP DNA damage sensor complex (2); DNA damage response > DNA damage sensing and signalling > DNA damage checkpoint activation > 9-1-1 DNA damage sensor complex (4); DNA damage response > DNA damage sensing and signalling > DNA damage checkpoint activation > 9-1-1 complex recruiting factor (RAD17) (1); DNA damage response > DNA damage sensing and signalling > DNA damage checkpoint activation > checkpoint activation factor (MEI1) (1)
